Photosynthesis > calvin cycle > ribulose-1,5-bisphosphat carboxylase/oxygenase (RuBisCo) activity > RuBisCo assembly > assembly factor (RbcX)
Salvia bowleyana, MapMan bin assignment (PLAZA 5.0)

Identifier: 1.2.1.2.4
Parent bin: Photosynthesis > calvin cycle > ribulose-1,5-bisphosphat carboxylase/oxygenase (RuBisCo) activity > RuBisCo assembly

Genes assigned to this bin (3):
- SalBow6G5214
- SalBow6G3376
- SalBow8G1921
